L-tryptophan degradation via kynurenine pathway in Pandoraea horticolens

Class: Amino-acid degradation. Proteins placed by automatic annotation (unreviewed entries).

Sub-pathway: L-kynurenine from L-tryptophan
Step 1 of 2: tryptophan 2,3-dioxygenase (EC 1.13.11.11). Genes: kynA (PHO31112_04350, A0A5E4Y859)
  L-tryptophan + O2 = N-formyl-L-kynurenine [RHEA:24536]
Step 2 of 2: arylformamidase (EC 3.5.1.9). Genes: kynB (PHO31112_04348, A0A5E4Y8N1)
  N-formyl-L-kynurenine + H2O = L-kynurenine + formate + H(+) [RHEA:13009]
